One subsystem of EMBL GEMs Acinetobacter schindleri ACE, a genome-scale metabolic model of Acinetobacter schindleri ACE: 23 reactions and 21 genes.
The model file names no subsystems; reactions are grouped by the subsystem or pathway that their identifiers have in BiGG, VMH, KEGG or MetaCyc, so a group may be only a fragment of its pathway.

- L-Aspartate + GTP + IMP -> N6-(1,2-Dicarboxyethyl)-AMP + GDP + 2 H+ + Phosphate in the cytosol. Adenylosuccinate synthase (EC 6.3.4.4), encoded by WP_071320657.1.
- N6-(1,2-Dicarboxyethyl)-AMP <-> AMP + Fumarate in the cytosol. Adenylsuccinate lyase (EC 4.3.2.2), encoded by WP_004810482.1.
- (S)-2-[5-Amino-1-(5-phospho-D-ribosyl)imidazole-4-carboxamido]succinate <-> 5-Amino-1-(5-Phospho-D-ribosyl)imidazole-4-carboxamide + Fumarate in the cytosol. Adenylosuccinate lyase (EC 4.3.2.2), encoded by WP_004810482.1.
- 10-Formyltetrahydrofolate + 5-Amino-1-(5-Phospho-D-ribosyl)imidazole-4-carboxamide <-> 5-Formamido-1-(5-phospho-D-ribosyl)imidazole-4-carboxamide + 5,6,7,8-Tetrahydrofolate in the cytosol. Phosphoribosylaminoimidazolecarboxamide formyltransferase (EC 2.1.2.3), encoded by WP_076753424.1.
- H2O + IMP <-> 5-Formamido-1-(5-phospho-D-ribosyl)imidazole-4-carboxamide in the cytosol. IMP cyclohydrolase (EC 3.5.4.10), encoded by WP_076753424.1.
- 10-Formyltetrahydrofolate + N1-(5-Phospho-D-ribosyl)glycinamide <-> N2-Formyl-N1-(5-phospho-D-ribosyl)glycinamide + H+ + 5,6,7,8-Tetrahydrofolate in the cytosol. Phosphoribosylglycinamide formyltransferase (EC 2.1.2.2), encoded by WP_076753885.1.
- ATP + N2-Formyl-N1-(5-phospho-D-ribosyl)glycinamide + L-Glutamine + H2O -> ADP + 2-(Formamido)-N1-(5-phospho-D-ribosyl)acetamidine + L-Glutamate + H+ + Phosphate in the cytosol. Phosphoribosylformylglycinamidine synthase (EC 6.3.5.3), encoded by WP_076753872.1.
- ATP + 2-(Formamido)-N1-(5-phospho-D-ribosyl)acetamidine -> ADP + 5-amino-1-(5-phospho-D-ribosyl)imidazole + 2 H+ + Phosphate in the cytosol. Phosphoribosylaminoimidazole synthase (EC 6.3.3.1), encoded by WP_004892154.1.
- L-Aspartate + Carbamoyl phosphate -> N-Carbamoyl-L-aspartate + H+ + Phosphate in the cytosol. Aspartate carbamoyltransferase (EC 2.1.3.2), encoded by FSC11_RS09395 [WP_004812299_1].
- (S)-Dihydroorotate + H2O <-> N-Carbamoyl-L-aspartate + H+ in the cytosol. Dihydroorotase (EC 3.5.2.3), encoded by pyrC [WP_004893685_1] or WP_076753347.1.
- ATP + L-Glutamine + H2O + UTP -> ADP + CTP + L-Glutamate + 2 H+ + Phosphate in the cytosol. CTP synthase (glutamine) (EC 6.3.4.2), encoded by WP_076753680.1.
- (S)-Dihydroorotate + Ubiquinone-8 -> Orotate + Ubiquinol-8 in the cytosol. Dihydoorotic acid dehydrogenase (quinone8), encoded by WP_048882065.1.
- Orotidine 5'-phosphate + Diphosphate <-> Orotate + 5-Phospho-alpha-D-ribose 1-diphosphate in the cytosol. Orotate phosphoribosyltransferase (EC 2.4.2.10), encoded by WP_076752883.1.
- L-Glutamine + H2O + 5-Phospho-alpha-D-ribose 1-diphosphate -> L-Glutamate + Diphosphate + 5-Phospho-beta-D-ribosylamine in the cytosol. Glutamine phosphoribosyldiphosphate amidotransferase (EC 2.4.2.14), encoded by WP_076753361.1.
- ATP + Glycine + 5-Phospho-beta-D-ribosylamine <-> ADP + N1-(5-Phospho-D-ribosyl)glycinamide + H+ + Phosphate in the cytosol. Phosphoribosylglycinamide synthase (EC 6.3.4.13), encoded by WP_076753423.1.
- ATP + Formate + N1-(5-Phospho-D-ribosyl)glycinamide -> ADP + N2-Formyl-N1-(5-phospho-D-ribosyl)glycinamide + H+ + Phosphate in the cytosol. GAR transformylase-T (EC 2.1.2.-), encoded by WP_004815452.1.
- (S)-Dihydroorotate + Menaquinone 8 -> Menaquinol 8 + Orotate in the cytosol. Dihydroorotic acid (menaquinone-8), encoded by WP_048882065.1.
- (S)-Dihydroorotate + O2 -> Hydrogen peroxide + Orotate in the cytosol. Dihydoorotic acid dehydrogenase  irreversible (EC 1.3.99.11), encoded by WP_048882065.1.
- H2O + IMP + NAD+ -> H+ + NADH + Xanthosine 5'-phosphate in the cytosol. IMP dehydrogenase (EC 1.1.1.205), encoded by WP_048881225.1 or WP_048882183.1.
- ATP + Ammonium + Xanthosine 5'-phosphate -> AMP + GMP + 2 H+ + Diphosphate in the cytosol. GMP synthase (EC 6.3.5.2), encoded by WP_076754367.1.
- ATP + L-Glutamine + H2O + Xanthosine 5'-phosphate -> AMP + L-Glutamate + GMP + 2 H+ + Diphosphate in the cytosol. GMP synthase (EC 6.3.5.2), encoded by guaA [WP_004895334_1] or WP_076754367.1.
- H+ + Orotidine 5'-phosphate -> CO2 + UMP in the cytosol. Orotidine-5'-phosphate decarboxylase (EC 4.1.1.23), encoded by WP_076753735.1.
- 5-amino-1-(5-phospho-D-ribosyl)imidazole-4-carboxylate + L-Aspartate + ATP -> (S)-2-[5-Amino-1-(5-phospho-D-ribosyl)imidazole-4-carboxamido]succinate + ADP + H+ + Phosphate in the cytosol. Phosphoribosylaminoimidazolesuccinocarboxamide synthase (EC 6.3.2.6), encoded by WP_005220503.1.

Subsystem: Purine and Pyrimidine Biosynthesis